# Selenocompound metabolism - Wallemia ichthyophaga
KEGG pathway wic00450
Organism: Wallemia ichthyophaga (Eukaryotes > Fungi > Basidiomycetes > Wallemiomycetes)
Projected from a reference pathway through KEGG orthologs, so not all of it need apply to this organism.
Class: Metabolism > Metabolism of other amino acids

## Reactions
- Selenate => Adenylyl selenate. ATP + Selenate <=> Diphosphate + Adenylyl selenate (R04929, EC 2.7.7.4). Catalysed by sulfate adenylyltransferase: J056_002289.
- Se-Methyl-L-selenocysteine => Methaneselenol. Se-Methyl-L-selenocysteine + H2O <=> Pyruvate + Ammonia + Methaneselenol (R09366, EC 4.4.1.1). Catalysed by cystathionine gamma-lyase: J056_001207.
- L-Selenocysteine => L-Selenocystathionine. O-Phosphorylhomoserine + L-Selenocysteine <=> L-Selenocystathionine + Orthophosphate (R04944, EC 2.5.1.48). Catalysed by cystathionine gamma-synthase: J056_004739.
- Selenohomocysteine => L-Selenomethionine. Selenohomocysteine + 5-Methyltetrahydropteroyltri-L-glutamate <=> L-Selenomethionine + Tetrahydropteroyltri-L-glutamate (R09365, EC 2.1.1.14). Catalysed by 5-methyltetrahydropteroyltriglutamate--homocysteine methyltransferase: J056_001396.
- L-Selenomethionine => Methaneselenol. L-Selenomethionine + H2O <=> Methaneselenol + Ammonia + 2-Oxobutanoate (R04770, EC 4.4.1.1). Catalysed by cystathionine gamma-lyase: J056_001207.
- L-Selenomethionine => Selenomethionyl-tRNA(Met). ATP + L-Selenomethionine + tRNA(Met) <=> AMP + Diphosphate + Selenomethionyl-tRNA(Met) (R04773, EC 6.1.1.10). Catalysed by methionyl-tRNA synthetase: J056_004435, J056_000517.
- L-Selenocysteine => L-Selenocystathionine. O-Succinyl-L-homoserine + L-Selenocysteine <=> L-Selenocystathionine + Succinate (R04946, EC 2.5.1.48). Catalysed by cystathionine gamma-synthase: J056_004739.
- Selenite => Hydrogen selenide. Hydrogen selenide + 3 NADP+ + 3 H2O <=> Selenite + 3 NADPH + 5 H+ (R03596, EC 1.8.1.9). Catalysed by thioredoxin reductase (NADPH): J056_000831.
- Methylselenic acid => Methaneselenol. 2 NADPH + 2 H+ + Methylselenic acid <=> 2 NADP+ + 2 H2O + Methaneselenol (R09372, EC 1.8.1.9). Catalysed by thioredoxin reductase (NADPH): J056_000831.
